L-valine biosynthesis in Flavobacterium xinjiangense

Class: Amino-acid biosynthesis. Proteins placed by automatic annotation (unreviewed entries).

Sub-pathway: L-valine from pyruvate
Step 1 of 4: acetolactate synthase (EC 2.2.1.6). Genes: SAMN05216269_106179 (A0A1M7L3U8), SAMN05216269_106178 (A0A1M7L5C8)
  2 pyruvate + H(+) = (2S)-2-acetolactate + CO2 [RHEA:25249]
Step 3 of 4: dihydroxy-acid dehydratase (EC 4.2.1.9). Genes: ilvD (SAMN05216269_106180, A0A1M7L5Q9)
  (2R,3R)-2,3-dihydroxy-3-methylpentanoate = (S)-3-methyl-2-oxopentanoate + H2O [RHEA:27694]
  (2R)-2,3-dihydroxy-3-methylbutanoate = 3-methyl-2-oxobutanoate + H2O [RHEA:24809]
Step 4 of 4: branched-chain-amino-acid transaminase (EC 2.6.1.42). Genes: SAMN05216269_105156 (A0A1M7K1R3)
  L-leucine + 2-oxoglutarate = 4-methyl-2-oxopentanoate + L-glutamate [RHEA:18321]
  L-valine + 2-oxoglutarate = 3-methyl-2-oxobutanoate + L-glutamate [RHEA:24813]
  L-isoleucine + 2-oxoglutarate = (S)-3-methyl-2-oxopentanoate + L-glutamate [RHEA:24801]

Not placed at a step:
Other members. Genes: SAMN05216269_106177 (A0A1M7L4A4)
